Glutathione metabolism - Mycolicibacterium arabiense
KEGG pathway marz00480
Organism: Mycolicibacterium arabiense (Prokaryotes > Bacteria > Actinomycetota > Mycolicibacterium)
Genes are placed on KEGG's reference pathway by orthology. The organism may not use every step.
Class: Metabolism > Metabolism of other amino acids

Reactions
- L-Glutamate => gamma-L-Glutamyl-L-cysteine. ATP + L-Glutamate + L-Cysteine <=> ADP + Orthophosphate + gamma-L-Glutamyl-L-cysteine (R00894, EC 6.3.2.2). Catalysed by glutamate---cysteine ligase: egtA (MARA_45890); glutamate---cysteine ligase / carboxylate-amine ligase: MARA_32180, MARA_51170.
- 5-Oxoproline => L-Glutamate. ATP + 5-Oxoproline + 2 H2O <=> ADP + Orthophosphate + L-Glutamate (R00251, EC 3.5.2.9). Catalysed by 5-oxoprolinase (ATP-hydrolysing) subunit A: MARA_35870, MARA_47290.
- Glutathione => Glutathione disulfide. Hydrogen peroxide + 2 Glutathione <=> Glutathione disulfide + 2 H2O (R00274, EC 1.11.1.9). Catalysed by glutathione peroxidase: MARA_49510.
- Glutathione => Cys-Gly + L-Glutamate. Glutathione + H2O <=> Cys-Gly + L-Glutamate (R00494, EC 3.4.19.13). Catalysed by gamma-glutamyltranspeptidase / glutathione hydrolase: ggt_1 (MARA_22280).
- Cys-Gly => Glycine + L-Cysteine. Cys-Gly + H2O <=> L-Cysteine + Glycine (R00899, EC 3.4.11.1, 3.4.11.2). Catalysed by leucyl aminopeptidase: pepA (MARA_04860); aminopeptidase N: pepN (MARA_59200).
- Glutathione + L-Amino acid => (5-L-Glutamyl)-L-amino acid + Cys-Gly. Glutathione + L-Amino acid <=> Cys-Gly + (5-L-Glutamyl)-L-amino acid (R01262, EC 2.3.2.2). Catalysed by gamma-glutamyltranspeptidase / glutathione hydrolase: ggt_1.
- R-S-Glutathione => R-S-Cysteinylglycine + L-Glutamate. R-S-Glutathione + H2O <=> R-S-Cysteinylglycine + L-Glutamate (R03916, EC 2.3.2.2). Catalysed by gamma-glutamyltranspeptidase / glutathione hydrolase: ggt_1.
- R-S-Cysteinylglycine => S-Substituted L-cysteine + Glycine. R-S-Cysteinylglycine + H2O <=> S-Substituted L-cysteine + Glycine (R04951, EC 3.4.11.1, 3.4.11.2). Catalysed by leucyl aminopeptidase: pepA; aminopeptidase N: pepN.
- NADP+ => NADPH. Isocitrate + NADP+ <=> 2-Oxoglutarate + CO2 + NADPH + H+ (R00267, EC 1.1.1.42). Catalysed by isocitrate dehydrogenase: MARA_26110.
- NADP+ => NADPH. 6-Phospho-D-gluconate + NADP+ <=> D-Ribulose 5-phosphate + CO2 + NADPH + H+ (R01528, EC 1.1.1.44). Catalysed by 6-phosphogluconate dehydrogenase: gnd (MARA_09900), MARA_38410.
- NADP+ => NADPH. beta-D-Glucose 6-phosphate + NADP+ <=> D-Glucono-1,5-lactone 6-phosphate + NADPH + H+ (R02736, EC 1.1.1.363, 1.1.1.49). Catalysed by glucose-6-phosphate 1-dehydrogenase: zwf_1 (MARA_13580), zwf_2 (MARA_33220), zwf_3 (MARA_50060).
- Putrescine => Spermidine. S-Adenosylmethioninamine + Putrescine <=> 5'-Methylthioadenosine + Spermidine (R01920, EC 2.5.1.16). Catalysed by spermidine synthase: speE (MARA_19670).
- Cadaverine => Aminopropylcadaverine. S-Adenosylmethioninamine + Cadaverine <=> 5'-Methylthioadenosine + Aminopropylcadaverine (R08359, EC 2.5.1.16). Catalysed by spermidine synthase: speE.
